4 hydroxyphenylacetate catabolism in Knoellia aerolata DSM 18566
Subsystem of EMBL GEMs Knoellia aerolata DSM 18566, a genome-scale metabolic model of Knoellia aerolata DSM 18566. It holds 6 reactions and 5 genes.
The model file names no subsystems; reactions are grouped by the subsystem or pathway that their identifiers have in BiGG, VMH, KEGG or MetaCyc, so a group may be only a fragment of its pathway.

1. 4 hydroxyphenylacetate 3 monooxygenase nadh (HPA3MO), EC 1.14.14.9
   H+ + Nicotinamide adenine dinucleotide - reduced + O2 + 4-Hydroxyphenylacetate -> H2O + Nicotinamide adenine dinucleotide + 3-4-Dihydroxyphenylacetate  (cytosol)
   Genes: WP_035931894.1

2. 3 4 dihydroxyphenylacetate 2 3 dioxygenase (DHPDO), EC 1.13.11.15
   O2 + 3-4-Dihydroxyphenylacetate -> H+ + 2-Hydroxy-5-carboxymethylmuconate-Semialdehyde  (cytosol)
   Genes: WP_052112915.1

3. 4 carboxy 2 hydroxymuconate 6 semialdehyde dehydrogenase (CMCMSAD), EC 1.2.1.60
   H2O + Nicotinamide adenine dinucleotide + 2-Hydroxy-5-carboxymethylmuconate-Semialdehyde -> 2 H+ + Nicotinamide adenine dinucleotide - reduced + 5-Carboxymethyl-2-hydroxymuconate  (cytosol)
   Genes: WP_035937687.1

4. 5 carboxy 2 oxohept 3 enedioate decarboxylation (OPTCCL)
   H+ + 5-Carboxy-2-oxohept-3-enedioate -> CO2 + 2-Hydroxyhepta-2-4-dienedioate  (cytosol)
   Genes: WP_035932541.1

5. 2hh24dd hydratase (2HH24DDH)
   H2O + 2-Hydroxyhepta-2-4-dienedioate -> 4-Hydroxy-2-ketopimelate  (cytosol)

6. 4h2kpi Lyase (4H2KPILY), EC 4.1.2.52
   4-Hydroxy-2-ketopimelate -> Pyruvate + Succinic semialdehyde  (cytosol)
   Genes: WP_084108653.1